Phosphatidylethanolamine biosynthesis in Dyella japonica A8

Class: Phospholipid metabolism. Proteins placed by automatic annotation (unreviewed entries).

Sub-pathway: phosphatidylethanolamine from CDP-diacylglycerol
Step 2 of 2: phosphatidylserine decarboxylase (EC 4.1.1.65). Genes: psd (HY57_15680, A0A075K2R7)
  a 1,2-diacyl-sn-glycero-3-phospho-L-serine + H(+) = a 1,2-diacyl-sn-glycero-3-phosphoethanolamine + CO2 [RHEA:20828]
